Caprolactam degradation - Halopseudomonas maritima
KEGG pathway harr00930
Organism: Halopseudomonas maritima (Prokaryotes > Bacteria > other Gammaproteobacteria > Halopseudomonas)
The steps and any description are KEGG's general ones. This genome's genes are matched to them by orthology.
Class: Metabolism > Xenobiotics biodegradation and metabolism

Reactions:
5-Carboxy-2-pentenoyl-CoA => (3S)-3-Hydroxyadipyl-CoA. 5-Carboxy-2-pentenoyl-CoA + H2O <=> (3S)-3-Hydroxyadipyl-CoA (R06942, EC 4.2.1.17). Catalysed by enoyl-CoA hydratase: HV822_17915; 3-hydroxyacyl-CoA dehydrogenase / enoyl-CoA hydratase / 3-hydroxybutyryl-CoA epimerase / enoyl-CoA isomerase: fadB (HV822_15950).
(3S)-3-Hydroxyadipyl-CoA => 3-Oxoadipyl-CoA. (3S)-3-Hydroxyadipyl-CoA + NAD+ <=> 3-Oxoadipyl-CoA + NADH + H+ (R06941, EC 1.1.1.35). Catalysed by 3-hydroxyacyl-CoA dehydrogenase / enoyl-CoA hydratase / 3-hydroxybutyryl-CoA epimerase / enoyl-CoA isomerase: fadB.
Cyclohexane => Cyclohexanol. Cyclohexane + Oxygen + NADH + H+ <=> Cyclohexanol + NAD+ + H2O (R06945, EC 1.14.15.3). Catalysed by alkane 1-monooxygenase: HV822_11350.
